Pathway: Biosynthesis of various plant secondary metabolites - Terricaulis silvestris
KEGG pathway tsv00999
Organism: Terricaulis silvestris (Prokaryotes > Bacteria > Alphaproteobacteria > Terricaulis)
Projected from a reference pathway through KEGG orthologs, so not all of it need apply to this organism.
Class: Metabolism > Biosynthesis of other secondary metabolites

Reactions
* L-Methionine => S-Adenosyl-L-methionine. Orthophosphate + Diphosphate + S-Adenosyl-L-methionine <=> ATP + L-Methionine + H2O (R00177, EC 2.5.1.6). Catalysed by S-adenosylmethionine synthetase: metK (DSM104635_03816).
* cis-beta-D-Glucosyl-2-hydroxycinnamate => cis-2-Hydroxycinnamate. cis-beta-D-Glucosyl-2-hydroxycinnamate + H2O <=> cis-2-Hydroxycinnamate + D-Glucose (R04998, EC 3.2.1.21). Catalysed by beta-glucosidase: bglA_1 (DSM104635_01562), bglA_2 (DSM104635_01615).
